FAD biosynthesis in Mycobacterium liflandii 128FXT

Class: Cofactor biosynthesis. Proteins placed by automatic annotation (unreviewed entries).

Sub-pathway: FAD from FMN
Step 1 of 1: FAD synthase (EC 2.7.7.2); riboflavin kinase (EC 2.7.1.26). Genes: ribF (MULP_02092, L7V779)
  FMN + ATP + H(+) = FAD + diphosphate [RHEA:17237]
  riboflavin + ATP = FMN + ADP + H(+) [RHEA:14357]
